Organism: Gossypium hirsutum
Source: MapMan bin assignment (PLAZA 5.0)

Genes assigned to this bin (6):
Gohir.A01G055100, Gohir.A04G042000, Gohir.A05G279500, Gohir.D01G042756, Gohir.D05G281100, Gohir.D05G341200

MapMan bin: Coenzyme metabolism > tetrapyrrol biosynthesis > protoporphyrin IX formation > uroporphyrinogen III decarboxylase
Identifier: 7.12.4.1
Parent bin: Coenzyme metabolism > tetrapyrrol biosynthesis > protoporphyrin IX formation
